Clusters of the STRING functional association network
Organism: Phocaeicola plebeius
Each line gives the genes, then the name.

BHV76_00750, OKZ11474.1, OKZ10772.1, OKZ10700.1, OKZ08391.1, OKZ08396.1, OKZ08392.1, OKZ08393.1 -> Domain of unknown function (DUF4974), and RNA polymerase sigma-70, Bacteroidetes type
OKZ12432.1, OKZ12433.1, OKZ12434.1, OKZ12435.1, OKZ12436.1 -> Mixed, incl. AAA-ATPase-like domain, and Protein of unknown function DUF4249
OKZ07090.1, OKZ07091.1, OKZ07092.1, OKZ07093.1, OKZ07098.1 -> Mixed, incl. Phosphoric diester hydrolase activity, and Glycosyl hydrolase family 92
OKZ12749.1, OKZ12750.1, OKZ12751.1, OKZ12419.1, OKZ12003.1, OKZ06921.1, OKZ06926.1, OKZ06927.1, OKZ06928.1, OKZ06929.1, OKZ06930.1, OKZ06931.1 -> Mixed, incl. Pectin lyase fold, and Outer membrane protein beta-barrel domain
OKZ06926.1, OKZ06927.1, OKZ06928.1, OKZ06929.1, OKZ06930.1, OKZ06931.1 -> Mixed, incl. Parallel beta-helix repeat, and Proton-transporting V-type ATPase, V1 domain
OKZ12749.1, OKZ12750.1, OKZ12751.1, OKZ12419.1, OKZ06921.1 -> Mixed, incl. Outer membrane protein beta-barrel domain, and PDZ domain 6
OKZ12112.1, OKZ12113.1, OKZ12114.1, OKZ08047.1, OKZ08048.1 -> RNA polymerase sigma-70 like, and FecR protein
BHV76_04365, pdxA, OKZ10200.1, OKZ10202.1, OKZ10203.1, OKZ10204.1, OKZ10205.1, OKZ10206.1, OKZ09899.1, OKZ09900.1, OKZ06437.1, OKZ06438.1, pdxJ, OKZ06240.1, OKZ06264.1, OKZ06241.1, OKZ06242.1, recG -> Mixed, incl. Protein transport, and TonB, C-terminal
BHV76_04365, OKZ10200.1, OKZ10202.1, OKZ10203.1, OKZ10204.1, OKZ10205.1, OKZ10206.1, OKZ09899.1, OKZ09900.1, OKZ06437.1, OKZ06438.1 -> Mixed, incl. TonB, C-terminal, and Penicillinase repressor
OKZ10200.1, OKZ10203.1, OKZ10204.1, OKZ10205.1, OKZ10206.1 -> Biopolymer transport protein ExbD/TolR, and MotA/TolQ/ExbB proton channel
BHV76_04365, OKZ09899.1, OKZ09900.1, OKZ06437.1, OKZ06438.1 -> Peptidase M56, and Penicillinase repressor
OKZ06240.1, OKZ06264.1, OKZ06241.1, OKZ06242.1, recG -> Mixed, incl. ATP-dependent DNA helicase RecG/Transcription-repair-coupling factor, and MotA/TolQ/ExbB proton channel
OKZ10490.1, OKZ09585.1, OKZ09586.1, OKZ09587.1, OKZ09589.1, OKZ09590.1, OKZ09591.1, OKZ09592.1, OKZ09014.1, OKZ09016.1, OKZ09017.1, OKZ09018.1, OKZ09019.1, BHV76_09145, OKZ09026.1, OKZ09022.1 -> Mixed, incl. Carboxysome, and TonB-dependent receptor-like, beta-barrel
OKZ10490.1, OKZ09016.1, OKZ09017.1, OKZ09018.1, OKZ09019.1 -> Carboxysome, and Proton-transporting V-type ATPase, V1 domain
OKZ09585.1, OKZ09586.1, OKZ09587.1, OKZ09589.1, OKZ09590.1, OKZ09591.1, OKZ09592.1 -> Mixed, incl. Amide transmembrane transporter activity, and Fibronectin type III-like domain
proS, gyrB, hisS, pheS, argS, valS, metG, OKZ10707.1, leuS, tyrS, OKZ10226.1, aspS, gyrA, trpS, OKZ09571.1, asnS, ileS, pheT -> tRNA aminoacylation, and DNA topoisomerase, type IIA-like domain superfamily
OKZ11477.1, OKZ11478.1, OKZ11479.1, OKZ11480.1, OKZ11481.1, OKZ11488.1, OKZ11097.1, OKZ11145.1, OKZ11102.1, OKZ11119.1, OKZ11120.1, OKZ11121.1, OKZ10733.1, OKZ10734.1, OKZ10735.1, OKZ10736.1, OKZ10737.1, OKZ10738.1, OKZ10739.1, OKZ10479.1, OKZ10480.1, OKZ10378.1, OKZ10259.1, OKZ10379.1, OKZ10322.1, OKZ09670.1, OKZ08990.1, OKZ08986.1, OKZ06960.1, OKZ06439.1 -> Mixed, incl. Pectin lyase fold, and Rhamnogalacturonan acetylesterase RhgT-like
OKZ11097.1, OKZ11145.1, OKZ11102.1, OKZ10733.1, OKZ10734.1, OKZ10735.1, OKZ10479.1, OKZ10378.1, OKZ10259.1, OKZ10379.1, OKZ09670.1, OKZ06960.1 -> Mixed, incl. Glycosyl hydrolases family 28, and Rhamnogalacturonan acetylesterase RhgT-like
OKZ11097.1, OKZ11145.1, OKZ10733.1, OKZ10734.1, OKZ10378.1, OKZ10259.1 -> Mixed, incl. Glycosyl hydrolases family 28, and Rhamnogalacturonan acetylesterase RhgT-like
proS, hisS, pheS, argS, valS, metG, leuS, tyrS, aspS, OKZ09571.1, asnS, ileS, pheT -> tRNA aminoacylation
OKZ11477.1, OKZ11478.1, OKZ11479.1, OKZ11119.1, OKZ11120.1, OKZ11121.1, OKZ10480.1, OKZ08990.1, OKZ08986.1, OKZ06439.1 -> Mixed, incl. Domain of unknown function (DUF4955), and IPT/TIG domain
OKZ11477.1, OKZ11478.1, OKZ11479.1, OKZ08986.1, OKZ06439.1 -> Mixed, incl. IPT/TIG domain, and Domain of unknown function (DUF4955)
proS, argS, metG, leuS, ileS -> Aminoacyl-tRNA synthetase, class Ia, anticodon-binding
OKZ12869.1, OKZ12777.1, OKZ12778.1, OKZ12603.1, OKZ12604.1, OKZ12605.1, OKZ12609.1, OKZ12174.1, BHV76_02730, OKZ12157.1, OKZ12175.1, OKZ12158.1, OKZ12159.1, OKZ12161.1, OKZ12162.1, OKZ12176.1, OKZ12163.1, OKZ12164.1, OKZ11473.1, OKZ11254.1, OKZ11122.1, OKZ09669.1, OKZ09681.1, OKZ07076.1, OKZ06971.1 -> Mixed, incl. Glycosyl hydrolases family 43, and Alpha-L-arabinofuranosidase C-terminus
OKZ12603.1, OKZ12604.1, OKZ12605.1, OKZ12609.1, BHV76_02730, OKZ12157.1, OKZ12175.1, OKZ12158.1, OKZ12159.1, OKZ11254.1, OKZ07076.1, OKZ06971.1 -> Mixed, incl. Glycoside hydrolase, family 43, and Alpha-L-arabinofuranosidase C-terminus
OKZ12605.1, OKZ12609.1, OKZ12159.1, OKZ11254.1, OKZ07076.1, OKZ06971.1 -> Mixed, incl. Alpha-L-arabinofuranosidase C-terminus, and Cellulose binding, type IV
OKZ12161.1, OKZ12162.1, OKZ12176.1, OKZ12163.1, OKZ12164.1 -> Xylan catabolic process, and MFS/sugar transport protein
OKZ12867.1, OKZ12868.1, OKZ12367.1, OKZ12165.1, OKZ12177.1, OKZ11335.1, BHV76_04865, OKZ11123.1, OKZ11127.1, OKZ11141.1, BHV76_08130, OKZ09577.1, OKZ06061.1 -> Mixed, incl. Fibronectin type III-like domain, and Galactose mutarotase-like
OKZ12867.1, OKZ12868.1, BHV76_04865, OKZ11127.1, OKZ09577.1, OKZ06061.1 -> Mixed, incl. Putative binding domain, N-terminal, and Glycosyl Hydrolase Family 88
OKZ12738.1, OKZ12781.1, OKZ12384.1, OKZ12385.1, OKZ12386.1, OKZ12387.1, OKZ11439.1, OKZ10258.1, OKZ10274.1, OKZ10275.1, OKZ05477.1 -> Mixed, incl. SGNH hydrolase superfamily, and VirE N-terminal domain
OKZ11439.1, OKZ10258.1, OKZ10274.1, OKZ10275.1, OKZ05477.1 -> Mixed, incl. VirE N-terminal domain, and Tetrapyrrole methylase superfamily
OKZ13029.1, OKZ13030.1, OKZ13031.1, OKZ12925.1, OKZ12929.1, OKZ12369.1, OKZ12370.1, OKZ12371.1, OKZ12372.1, OKZ12373.1, OKZ12374.1, OKZ12375.1, OKZ12376.1, OKZ12377.1, OKZ12378.1, OKZ12116.1, OKZ11950.1, OKZ11956.1, OKZ11609.1, OKZ11610.1, OKZ10272.1, OKZ10313.1, OKZ10339.1, OKZ09825.1, OKZ09826.1, OKZ09827.1, OKZ09828.1, OKZ09829.1, OKZ09830.1, OKZ09959.1, BHV76_09385, OKZ07034.1, OKZ07035.1, OKZ07036.1, OKZ07037.1, OKZ07038.1, OKZ06238.1, OKZ06060.1, OKZ06070.1, OKZ06071.1, OKZ06062.1, OKZ06072.1, OKZ06063.1, OKZ06073.1, OKZ06074.1, OKZ06064.1, OKZ06075.1 -> Mostly uncharacterized, incl. Domain of unknown function (DUF4493), and Iron coordination entity transport
OKZ13029.1, OKZ13030.1, OKZ13031.1, OKZ12925.1, OKZ12929.1, OKZ12369.1, OKZ12370.1, OKZ12371.1, OKZ12372.1, OKZ12373.1, OKZ12374.1, OKZ12375.1, OKZ12376.1, OKZ12377.1, OKZ12378.1, OKZ12116.1, OKZ11950.1, OKZ11956.1, OKZ11609.1, OKZ11610.1, OKZ10272.1, OKZ10313.1, OKZ10339.1, OKZ09825.1, OKZ09826.1, OKZ09827.1, OKZ09828.1, OKZ09829.1, OKZ09830.1, OKZ09959.1, OKZ07034.1, OKZ07035.1, OKZ07036.1, OKZ07037.1, OKZ07038.1, OKZ06238.1 -> Mostly uncharacterized, incl. Domain of unknown function (DUF4493), and IgA Peptidase M64
OKZ13029.1, OKZ13030.1, OKZ13031.1, OKZ12925.1, OKZ12929.1, OKZ12369.1, OKZ12370.1, OKZ12371.1, OKZ12372.1, OKZ12373.1, OKZ12374.1, OKZ12375.1, OKZ12376.1, OKZ12377.1, OKZ12378.1, OKZ12116.1, OKZ11950.1, OKZ11956.1, OKZ11609.1, OKZ11610.1, OKZ10272.1, OKZ10313.1, OKZ10339.1, OKZ09825.1, OKZ09826.1, OKZ09827.1, OKZ09828.1, OKZ09829.1, OKZ09830.1, OKZ09959.1, OKZ06238.1 -> Mostly uncharacterized, incl. Domain of unknown function (DUF4493), and IgA Peptidase M64
OKZ12925.1, OKZ12929.1, OKZ12116.1, OKZ11950.1, OKZ11956.1, OKZ11609.1, OKZ11610.1, OKZ10272.1, OKZ10313.1, OKZ10339.1, OKZ09825.1, OKZ09826.1, OKZ09827.1, OKZ09828.1, OKZ09829.1, OKZ09830.1, OKZ09959.1, OKZ06238.1 -> Mostly uncharacterized, incl. IgA Peptidase M64, and Lyase, N terminal
OKZ12925.1, OKZ12929.1, OKZ12116.1, OKZ11950.1, OKZ11956.1, OKZ11609.1, OKZ11610.1, OKZ10272.1, OKZ10313.1, OKZ10339.1, OKZ09959.1, OKZ06238.1 -> Mixed, incl. IgA Peptidase M64, and Lyase, N terminal
OKZ12925.1, OKZ11609.1, OKZ11610.1, OKZ10272.1, OKZ10339.1, OKZ06238.1 -> Mixed, incl. Lyase, N terminal, and Protein of unknown function DUF4861
OKZ12929.1, OKZ12116.1, OKZ11950.1, OKZ11956.1, OKZ10313.1 -> IgA Peptidase M64, and Fucose catabolic process
OKZ09825.1, OKZ09826.1, OKZ09827.1, OKZ09828.1, OKZ09829.1 -> ABC transporter-like, ATP-binding domain, and Transmembrane helix
OKZ13029.1, OKZ13030.1, OKZ13031.1, OKZ12369.1, OKZ12370.1, OKZ12371.1, OKZ12372.1, OKZ12373.1, OKZ12374.1, OKZ12375.1, OKZ12376.1, OKZ12377.1, OKZ12378.1 -> Mixed, incl. Domain of unknown function (DUF4493), and Mac 1
